CDP-diacylglycerol biosynthesis in Metamycoplasma arthritidis 158L3-1

Class: Phospholipid metabolism. Proteins placed by automatic annotation (unreviewed entries).

Sub-pathway: CDP-diacylglycerol from sn-glycerol 3-phosphate
Step 3 of 3: phosphatidate cytidylyltransferase (EC 2.7.7.41). Genes: cdsA (MARTH_orf733, B3PN85)
  a 1,2-diacyl-sn-glycero-3-phosphate + CTP + H(+) = a CDP-1,2-diacyl-sn-glycerol + diphosphate [RHEA:16229]
